One subsystem of EMBL GEMs Enterococcus aquimarinus DSM 17690, a genome-scale metabolic model of Enterococcus aquimarinus DSM 17690: 10 reactions and 12 genes.
The model file names no subsystems; reactions are grouped by the subsystem or pathway that their identifiers have in BiGG, VMH, KEGG or MetaCyc, so a group may be only a fragment of its pathway.

1. Allantoate amidinohydrolase  reversible, EC 3.5.3.4
   Allantoate + H2O <-> (-)-Ureidoglycolate + Urea  (cytosol)
   Genes: WP_071875282.1

2. Histidinol-phosphatase, EC 3.1.3.15
   H2O + L-Histidinol phosphate -> L-Histidinol + Phosphate  (cytosol)
   Genes: WP_071874681.1

3. Histidinol dehydrogenase, EC 1.1.1.23
   H2O + L-Histidinol + 2 NAD+ -> 3 H+ + L-Histidine + 2 NADH  (cytosol)
   Genes: WP_071875095.1

4. Phosphoribosylpyrophosphate synthetase, EC 2.7.6.1
   ATP + Alpha-D-Ribose 5-phosphate <-> AMP + H+ + 5-Phospho-alpha-D-ribose 1-diphosphate  (cytosol)
   Genes: WP_071874566.1

5. ATP phosphoribosyltransferase, EC 2.4.2.17
   ATP + 5-Phospho-alpha-D-ribose 1-diphosphate -> Diphosphate + 1-(5-Phosphoribosyl)-ATP  (cytosol)
   Genes: WP_071875094.1

6. Phosphoribosyl-ATP pyrophosphatase, EC 3.6.1.31
   H2O + 1-(5-Phosphoribosyl)-ATP -> H+ + Diphosphate + 1-(5-Phosphoribosyl)-AMP  (cytosol)
   Genes: WP_071875100.1 or WP_071875101.1

7. Phosphoribosyl-AMP cyclohydrolase, EC 3.5.4.19
   H2O + 1-(5-Phosphoribosyl)-AMP -> 1-(5-Phosphoribosyl)-5-[(5-phosphoribosylamino)methylideneamino]imidazole-4-carboxamide  (cytosol)
   Genes: WP_071875100.1

8. 1-(5-phosphoribosyl)-5-[(5-phosphoribosylamino)methylideneamino)imidazole-4-carboxamide isomerase, EC 5.3.1.16
   1-(5-Phosphoribosyl)-5-[(5-phosphoribosylamino)methylideneamino]imidazole-4-carboxamide <-> 5-[(5-phospho-1-deoxyribulos-1-ylamino)methylideneamino]-1-(5-phosphoribosyl)imidazole-4-carboxamide  (cytosol)
   Genes: WP_071874622.1 or WP_071875098.1

9. Imidazole-glycerol-3-phosphate synthase, EC 4.1.3.-
   L-Glutamine + 5-[(5-phospho-1-deoxyribulos-1-ylamino)methylideneamino]-1-(5-phosphoribosyl)imidazole-4-carboxamide -> 5-Amino-1-(5-Phospho-D-ribosyl)imidazole-4-carboxamide + D-erythro-1-(Imidazol-4-yl)glycerol 3-phosphate + L-Glutamate + H+  (cytosol)
   Genes: WP_071875099.1 or (WP_071875097.1 and WP_071875099.1)

10. Imidazoleglycerol-phosphate dehydratase, EC 4.2.1.19
   D-erythro-1-(Imidazol-4-yl)glycerol 3-phosphate -> H2O + 3-(Imidazol-4-yl)-2-oxopropyl phosphate  (cytosol)
   Genes: WP_071875096.1

Genes: WP_071875282.1, WP_071875094.1, WP_071875095.1, WP_071874681.1, WP_071875099.1, WP_071875097.1, WP_071875096.1, WP_071875100.1, WP_071875101.1, WP_071874622.1, WP_071875098.1, WP_071874566.1

Subsystem: Histidine metabolism